Urea degradation in Deinococcus koreensis

Class: Nitrogen metabolism. Proteins placed by automatic annotation (unreviewed entries).

Sub-pathway: CO(2) and NH(3) from urea (urease route)
Step 1 of 1: urease (EC 3.5.1.5). Genes: ureC (CVO96_18070, A0A2K3UTI5), ureAB (CVO96_18075, A0A2K3UTJ1)
  urea + 2 H2O + H(+) = hydrogencarbonate + 2 NH4(+) [RHEA:20557]
